Organism: Chenopodium quinoa
Source: MapMan bin assignment (PLAZA 5.0)

Genes assigned to this bin (2):
- LOC110724535 (aldehyde oxidase GLOX-like)
- LOC110724536 (aldehyde oxidase GLOX-like)

MapMan bin: Cell wall organisation > pectin > rhamnogalacturonan I > modification and degradation > rhamnogalacturonan-I galactose oxidase (RUBY)
Identifier: 21.3.2.2.1
Parent bin: Cell wall organisation > pectin > rhamnogalacturonan I > modification and degradation
